Organism: Olea europaea
Source: MapMan bin assignment (PLAZA 5.0)

Genes assigned to this bin (6):
Oeu001449.1 Oeu002688.1 Oeu003527.1 Oeu017107.3 Oeu025689.1 Oeu046552.2

MapMan bin: Multi-process regulation > Rop-GTPase regulatory system > GTPase interactive protein kinase (RBK/RRK)
Identifier: 27.4.7
Parent bin: Multi-process regulation > Rop-GTPase regulatory system
